Lysine degradation - Streptomyces tanashiensis
KEGG pathway staa00310
Organism: Streptomyces tanashiensis (Prokaryotes > Bacteria > Actinomycetota > Streptomyces)
Derived from the reference map by orthology, which does not show that the pathway is active here.
Class: Metabolism > Amino acid metabolism

[Lysine degradation, bacteria, L-lysine => glutarate => succinate/acetyl-CoA (module M00957, partly present)]
Step 1: L-Lysine => 5-Aminopentanamide. L-Lysine + Oxygen <=> 5-Aminopentanamide + CO2 + H2O (R00449, EC 1.13.12.2). Catalysed by lysine 2-monooxygenase: LDH80_32265.
Step 2: 5-Aminopentanamide => 5-Aminopentanoate. 5-Aminopentanamide + H2O <=> 5-Aminopentanoate + Ammonia (R02273, EC 3.5.1.30). Catalysed by 5-aminopentanamidase: LDH80_32260.
Step 3: 5-Aminopentanoate <=> 5-Oxopentanoate. 5-Aminopentanoate + 2-Oxoglutarate <=> 5-Oxopentanoate + L-Glutamate (R02274, EC 2.6.1.48). Catalysed by 4-aminobutyrate aminotransferase / (S)-3-amino-2-methylpropionate transaminase / 5-aminovalerate transaminase: gabT (LDH80_11980).
Step 4: 5-Oxopentanoate <=> Glutarate. 5-Oxopentanoate + NAD+ + H2O <=> Glutarate + NADH + H+ (R02401, EC 1.2.1.20). Catalysed by succinate-semialdehyde dehydrogenase / glutarate-semialdehyde dehydrogenase: LDH80_16255, LDH80_05555.
Step 5: Glutarate + 2-Oxoglutarate => (S)-2-Hydroxyglutarate + Succinate. Reaction R12216. No gene is listed for this step.
Step 6: (S)-2-Hydroxyglutarate => 2-Oxoglutarate. (S)-2-Hydroxyglutarate + Quinone <=> 2-Oxoglutarate + Hydroquinone (R12217, EC 1.1.5.13). Catalysed by (S)-2-hydroxyglutarate dehydrogenase: lhgO (LDH80_19080).
Step 7: From the product of step 4: Glutarate => Glutaryl-CoA. Reaction R13035. No gene is listed for this step.
Step 8: Glutaryl-CoA => Crotonoyl-CoA. Glutaryl-CoA + Electron-transferring flavoprotein <=> Crotonoyl-CoA + Reduced electron-transferring flavoprotein + CO2 (R02488, EC 1.3.8.6). Catalysed by glutaryl-CoA dehydrogenase: LDH80_05635.
Step 9: Crotonoyl-CoA => (S)-3-Hydroxybutanoyl-CoA. (S)-3-Hydroxybutanoyl-CoA <=> Crotonoyl-CoA + H2O (R03026, EC 4.2.1.17). Catalysed by enoyl-CoA hydratase: LDH80_12965; 3-hydroxyacyl-CoA dehydrogenase / enoyl-CoA hydratase / 3-hydroxybutyryl-CoA epimerase: LDH80_07905.
Step 10: (S)-3-Hydroxybutanoyl-CoA <=> Acetoacetyl-CoA. (S)-3-Hydroxybutanoyl-CoA + NAD+ <=> Acetoacetyl-CoA + NADH + H+ (R01975, EC 1.1.1.35). Catalysed by 3-hydroxyacyl-CoA dehydrogenase / enoyl-CoA hydratase / 3-hydroxybutyryl-CoA epimerase: LDH80_07905.
Step 11: Acetoacetyl-CoA => Acetyl-CoA. 2 Acetyl-CoA <=> CoA + Acetoacetyl-CoA (R00238, EC 2.3.1.9). Catalysed by acetyl-CoA C-acetyltransferase: LDH80_27505, LDH80_24125, LDH80_05345, LDH80_07910, LDH80_13270, LDH80_36310.

[Further reactions]
* L-Lysine <=> D-Lysine (R00460, EC 5.1.1.10). Catalysed by amino-acid racemase: LDH80_25115.
* Enzyme N6-(dihydrolipoyl)lysine => Enzyme N6-(lipoyl)lysine. Enzyme N6-(dihydrolipoyl)lysine + NAD+ <=> Enzyme N6-(lipoyl)lysine + NADH + H+ (R07618, EC 1.8.1.4). Catalysed by dihydrolipoyl dehydrogenase: lpdA (LDH80_19970), lpdA (LDH80_28330).
* 4-Trimethylammoniobutanal => 4-Trimethylammoniobutanoate. 4-Trimethylammoniobutanal + NAD+ + H2O <=> 4-Trimethylammoniobutanoate + NADH + H+ (R03283, EC 1.2.1.3). Catalysed by aldehyde dehydrogenase (NAD+): LDH80_27555, LDH80_15665, LDH80_22190, LDH80_30865.
